AMP biosynthesis via de novo pathway in Lysinibacillus sphaericus

Class: Purine metabolism. Proteins placed by automatic annotation (unreviewed entries).

Sub-pathway: AMP from IMP
Step 1 of 2: adenylosuccinate synthase (EC 6.3.4.4). Genes: purA (FC756_10665, A0A4U2Z674)
  IMP + L-aspartate + GTP = N(6)-(1,2-dicarboxyethyl)-AMP + GDP + phosphate + 2 H(+) [RHEA:15753]
Step 2 of 2: adenylosuccinate lyase (EC 4.3.2.2). Genes: purB (FC756_25940, A0A4U2XYL6)
  (2S)-2-[5-amino-1-(5-phospho-beta-D-ribosyl)imidazole-4-carboxamido]succinate = 5-amino-1-(5-phospho-beta-D-ribosyl)imidazole-4-carboxamide + fumarate [RHEA:23920]
  N(6)-(1,2-dicarboxyethyl)-AMP = fumarate + AMP [RHEA:16853]
